Chromatin organisation > post-translational histone modification > histone deacetylation > HD1 histone deacetylase family > class-I histone deacetylase activities > HDA9-PWR deacetylation complex > component HOS15
Calamus simplicifolius, MapMan bin assignment (PLAZA 5.0)

Identifier: 12.3.2.1.1.1.3
Parent bin: Chromatin organisation > post-translational histone modification > histone deacetylation > HD1 histone deacetylase family > class-I histone deacetylase activities > HDA9-PWR deacetylation complex

Genes assigned to this bin (2):
- CALSI_Maker00033438
- CALSI_Maker00044625
